Pathway: Glutathione metabolism - Caldimonas thermodepolymerans
KEGG pathway sthm00480
Organism: Caldimonas thermodepolymerans (Prokaryotes > Bacteria > Betaproteobacteria > Caldimonas)
Derived from the reference map by orthology, which does not show that the pathway is active here.
Class: Metabolism > Metabolism of other amino acids

Glutathione biosynthesis, glutamate => glutathione (module M00118, complete in this genome)
1. L-Glutamate => gamma-L-Glutamyl-L-cysteine. ATP + L-Glutamate + L-Cysteine <=> ADP + Orthophosphate + gamma-L-Glutamyl-L-cysteine (R00894, EC 6.3.2.2). Catalysed by glutamate---cysteine ligase: gshA (IS481_16495); glutamate---cysteine ligase / carboxylate-amine ligase: IS481_15720.
2. gamma-L-Glutamyl-L-cysteine => Glutathione. ATP + gamma-L-Glutamyl-L-cysteine + Glycine <=> ADP + Orthophosphate + Glutathione (R00497, EC 6.3.2.3). Catalysed by glutathione synthase: gshB (IS481_16485).

Further reactions
  5-Oxoproline => L-Glutamate. ATP + 5-Oxoproline + 2 H2O <=> ADP + Orthophosphate + L-Glutamate (R00251, EC 3.5.2.9). Catalysed by 5-oxoprolinase (ATP-hydrolysing): IS481_00740.
  NADPH + Glutathione disulfide => NADP+ + Glutathione. 2 Glutathione + NADP+ <=> Glutathione disulfide + NADPH + H+ (R00115, EC 1.8.1.7). Catalysed by glutathione reductase (NADPH): gorA (IS481_12410).
  Glutathione => Glutathione disulfide. Hydrogen peroxide + 2 Glutathione <=> Glutathione disulfide + 2 H2O (R00274, EC 1.11.1.9). Catalysed by glutathione peroxidase: IS481_16845.
  Glutathione => Cys-Gly + L-Glutamate. Glutathione + H2O <=> Cys-Gly + L-Glutamate (R00494, EC 3.4.19.13). Catalysed by gamma-glutamyltranspeptidase / glutathione hydrolase: IS481_05945, ggt (IS481_10755).
  Cys-Gly => Glycine + L-Cysteine. Cys-Gly + H2O <=> L-Cysteine + Glycine (R00899, EC 3.4.11.1, 3.4.11.2). Catalysed by leucyl aminopeptidase: IS481_08145; aminopeptidase N: pepN (IS481_05340).
  Glutathione + L-Amino acid => (5-L-Glutamyl)-L-amino acid + Cys-Gly. Glutathione + L-Amino acid <=> Cys-Gly + (5-L-Glutamyl)-L-amino acid (R01262, EC 2.3.2.2). Catalysed by gamma-glutamyltranspeptidase / glutathione hydrolase: IS481_05945, ggt.
  RX + Glutathione => R-S-Glutathione. RX + Glutathione <=> Halide + R-S-Glutathione (R03522, EC 2.5.1.18). Catalysed by glutathione S-transferase: IS481_16050, IS481_16750, IS481_17990, IS481_00420, IS481_00460, IS481_00590, IS481_02200.
  R-S-Glutathione => R-S-Cysteinylglycine + L-Glutamate. R-S-Glutathione + H2O <=> R-S-Cysteinylglycine + L-Glutamate (R03916, EC 2.3.2.2). Catalysed by gamma-glutamyltranspeptidase / glutathione hydrolase: IS481_05945, ggt.
  R-S-Cysteinylglycine => S-Substituted L-cysteine + Glycine. R-S-Cysteinylglycine + H2O <=> S-Substituted L-cysteine + Glycine (R04951, EC 3.4.11.1, 3.4.11.2). Catalysed by leucyl aminopeptidase: IS481_08145; aminopeptidase N: pepN.
  Glutathione <=> Cys-Gly + 5-Oxoproline (R11861, EC 4.3.2.7). Catalysed by glutathione-specific gamma-glutamylcyclotransferase: IS481_12695.
  Glutathione => Glutathione disulfide. 2 Glutathione + ROOH <=> Glutathione disulfide + H2O + ROH (R12578, EC 1.11.1.27). Catalysed by glutaredoxin/glutathione-dependent peroxiredoxin: IS481_15850.
  NADP+ => NADPH. Isocitrate + NADP+ <=> 2-Oxoglutarate + CO2 + NADPH + H+ (R00267, EC 1.1.1.42). Catalysed by isocitrate dehydrogenase: icd (IS481_10565).
  NADP+ => NADPH. beta-D-Glucose 6-phosphate + NADP+ <=> D-Glucono-1,5-lactone 6-phosphate + NADPH + H+ (R02736, EC 1.1.1.363, 1.1.1.49). Catalysed by glucose-6-phosphate 1-dehydrogenase: zwf (IS481_03585).
  Putrescine => Spermidine. S-Adenosylmethioninamine + Putrescine <=> 5'-Methylthioadenosine + Spermidine (R01920, EC 2.5.1.16). Catalysed by spermidine synthase: speE (IS481_01070), IS481_05920.
  Cadaverine => Aminopropylcadaverine. S-Adenosylmethioninamine + Cadaverine <=> 5'-Methylthioadenosine + Aminopropylcadaverine (R08359, EC 2.5.1.16). Catalysed by spermidine synthase: speE, IS481_05920.

Modules complete in this genome
  Glutathione biosynthesis, glutamate => glutathione (M00118)
